MapMan bin: Protein translocation > mitochondrion > outer mitochondrion membrane TOM translocation system > component Tom6
Species: Glycine max
Database: MapMan bin assignment (PLAZA 5.0)
Identifier: 23.2.1.2
Parent bin: Protein translocation > mitochondrion > outer mitochondrion membrane TOM translocation system

Genes assigned to this bin (4):
- LOC102665299 (mitochondrial import receptor subunit TOM6 homolog)
- LOC100805586 (mitochondrial import receptor subunit TOM6 homolog)
- LOC100305785 (mitochondrial import receptor subunit TOM6 homolog)
- Glyma.16G059100
